Fatty acid biosynthesis in Pseudomethylobacillus aquaticus

Class: Lipid metabolism. Proteins placed by automatic annotation (unreviewed entries).

Member: enoyl-[acyl-carrier-protein] reductase (NADH) (EC 1.3.1.9). Genes: ED236_02135 (A0A3N0V656)
  a 2,3-saturated acyl-[ACP] + NAD(+) = a (2E)-enoyl-[ACP] + NADH + H(+) [RHEA:10240]
Member: beta-ketoacyl-[acyl-carrier-protein] synthase III (EC 2.3.1.180). Genes: fabH (ED236_10465, A0A3N0UYH3)
  malonyl-[ACP] + acetyl-CoA + H(+) = 3-oxobutanoyl-[ACP] + CO2 + CoA [RHEA:12080]
Member: 3-hydroxyacyl-[acyl-carrier-protein] dehydratase (EC 4.2.1.59); trans-2-decenoyl-[acyl-carrier-protein] isomerase (EC 5.3.3.14). Genes: fabA (ED236_01555, A0A3N0V685)
  a (3R)-hydroxyacyl-[ACP] = a (2E)-enoyl-[ACP] + H2O [RHEA:13097]
  (3R)-hydroxydecanoyl-[ACP] = (2E)-decenoyl-[ACP] + H2O [RHEA:41860]
  (2E)-decenoyl-[ACP] = (3Z)-decenoyl-[ACP] [RHEA:23568]
Member: 3-oxoacyl-[acyl-carrier-protein] reductase (EC 1.1.1.100). Genes: fabG (ED236_10455, A0A3N0UXK6)
  a (3R)-hydroxyacyl-[ACP] + NADP(+) = a 3-oxoacyl-[ACP] + NADPH + H(+) [RHEA:17397]
Member: beta-ketoacyl-[acyl-carrier-protein] synthase I (EC 2.3.1.41); beta-ketoacyl-[acyl-carrier-protein] synthase II (EC 2.3.1.179). Genes: fabF (ED236_10445, A0A3N0UYC8)
  a fatty acyl-[ACP] + malonyl-[ACP] + H(+) = a 3-oxoacyl-[ACP] + holo-[ACP] + CO2 [RHEA:22836]
  (9Z)-hexadecenoyl-[ACP] + malonyl-[ACP] + H(+) = 3-oxo-(11Z)-octadecenoyl-[ACP] + holo-[ACP] + CO2 [RHEA:55040]
Other members. Genes: acpP (ED236_10450, A0A3N0UXR1), ED236_03905 (A0A3N0V2U6)
